type I lipoteichoic acid biosynthesis (S. aureus) in Scytosiphon promiscuus
Subsystem of 16bestgem Scytosiphon promiscuus MALE, a genome-scale metabolic model of Scytosiphon promiscuus. It holds 5 reactions and 31 genes.

- ATP + a 1,2-diacyl-sn-glycerol → H+ + a phosphatidate + ADP in the cytosol. 1,2-diacylglycerol kinase (ambiguous), encoded by (S_promiscuus_M_contig38_11590_1) or (S_promiscuus_M_contig1_362_1) or (S_promiscuus_M_contig4_12317_1) or (S_promiscuus_M_contig3_9322_1) or (S_promiscuus_M_contig30_9781_1) or (S_promiscuus_M_contig36_11245_1) or (S_promiscuus_M_contig20_5897_1) or (S_promiscuus_M_contig2_5070_1) or (S_promiscuus_M_contig2_5307_1 and S_promiscuus_M_contig17_3782_1) or (S_promiscuus_M_contig5_14589_1).
- CTP + a phosphatidate + H+ → a CDP-diacylglycerol + diphosphate in the cytosol. CDP diglyceride pyrophosphorylase, encoded by (S_promiscuus_M_contig6_16334_1) or (S_promiscuus_M_contig20_5791_1) or (S_promiscuus_M_contig77_17784_1) or (S_promiscuus_M_contig11_1518_1) or (S_promiscuus_M_contig36_11056_1) or (S_promiscuus_M_contig11_1641_1) or (S_promiscuus_M_contig4_12414_1) or (S_promiscuus_M_contig3_8926_1).
- a CDP-diacylglycerol + sn-glycerol 3-phosphate → CMP + a phosphatidylglycerophosphate + H+ in the cytosol. 3-phosphatidyl-1'-glycerol-3'-phosphate synthase, encoded by S_promiscuus_M_contig10_814_1.
- a phosphatidylglycerophosphate + H2O → a phosphatidylglycerol + phosphate in the cytosol. PGP phosphatase, encoded by (S_promiscuus_M_contig45_13612_1) or (S_promiscuus_M_contig4_12043_1) or (S_promiscuus_M_contig10_1183_1) or (S_promiscuus_M_contig11_1536_1).
- UTP + α-D-glucopyranose 1-phosphate + H+ ⇌ UDP-α-D-glucose + diphosphate in the cytosol. UTP:alpha-D-glucose-1-phosphate uridylyltransferase, encoded by (S_promiscuus_M_contig20_5825_1) or (S_promiscuus_M_contig31_9950_1) or (S_promiscuus_M_contig25_7391_1) or (S_promiscuus_M_contig23_6792_1) or (S_promiscuus_M_contig5_14784_1) or (S_promiscuus_M_contig7_17432_1) or (S_promiscuus_M_contig20_5825_1 and S_promiscuus_M_contig31_9950_1) or (S_promiscuus_M_contig2_5409_1).